A KEGG organism pathway
Organism: Glycocaulis abyssi (Prokaryotes > Bacteria > Alphaproteobacteria > Glycocaulis)
Projected from a reference pathway through KEGG orthologs, so not all of it need apply to this organism.
Only part of this genome's gene assignments is listed here.

Genes
rplA (AB6B38_01140): large subunit ribosomal protein L1 [K02863]
rplJ (AB6B38_01145): large subunit ribosomal protein L10 [K02864]
rplK (AB6B38_01135): large subunit ribosomal protein L11 [K02867]
rplN (AB6B38_01245): large subunit ribosomal protein L14 [K02874]
rplO (AB6B38_01290): large subunit ribosomal protein L15 [K02876]
rplP (AB6B38_01230): large subunit ribosomal protein L16 [K02878]
rplQ (AB6B38_01320): large subunit ribosomal protein L17 [K02879]
rplR (AB6B38_01275): large subunit ribosomal protein L18 [K02881]
rplT (AB6B38_11435): large subunit ribosomal protein L20 [K02887]
rplV (AB6B38_01220): large subunit ribosomal protein L22 [K02890]
rplX (AB6B38_01250): large subunit ribosomal protein L24 [K02895]
rpmA (AB6B38_12245): large subunit ribosomal protein L27 [K02899]
rpmB (AB6B38_11150): large subunit ribosomal protein L28 [K02902]
rpmC (AB6B38_01235): large subunit ribosomal protein L29 [K02904]
rplC (AB6B38_01195): large subunit ribosomal protein L3 [K02906]
rpmD (AB6B38_01285): large subunit ribosomal protein L30 [K02907]
rpmE (AB6B38_09905): large subunit ribosomal protein L31 [K02909]
rpmF (AB6B38_03695): large subunit ribosomal protein L32 [K02911]
rpmG (AB6B38_05210): large subunit ribosomal protein L33 [K02913]
rpmH (AB6B38_09000): large subunit ribosomal protein L34 [K02914]
rpmI (AB6B38_11430): large subunit ribosomal protein L35 [K02916]
ykgO (AB6B38_12870): large subunit ribosomal protein L36 [K02919]
rplE (AB6B38_01255): large subunit ribosomal protein L5 [K02931]
rplF (AB6B38_01270): 50S ribosomal protein L6 [K02933]
rplL (AB6B38_01150): large subunit ribosomal protein L7/L12 [K02935]
rplI (AB6B38_00880): large subunit ribosomal protein L9 [K02939]
rpsA (AB6B38_05275): small subunit ribosomal protein S1 [K02945]
rpsK (AB6B38_01310): small subunit ribosomal protein S11 [K02948]
rpsL (AB6B38_01165): small subunit ribosomal protein S12 [K02950]
rpsM (AB6B38_01305): small subunit ribosomal protein S13 [K02952]
rpsN (AB6B38_01260): small subunit ribosomal protein S14 [K02954]
rpsO (AB6B38_10645): small subunit ribosomal protein S15 [K02956]
rpsP (AB6B38_10080): small subunit ribosomal protein S16 [K02959]
rpsQ (AB6B38_01240): small subunit ribosomal protein S17 [K02961]
rpsR (AB6B38_00885): small subunit ribosomal protein S18 [K02963]
rpsS (AB6B38_01215): small subunit ribosomal protein S19 [K02965]
rpsB (AB6B38_03545): small subunit ribosomal protein S2 [K02967]
rpsU (AB6B38_09400): small subunit ribosomal protein S21 [K02970]
rpsC (AB6B38_01225): small subunit ribosomal protein S3 [K02982]
rpsD (AB6B38_06645): small subunit ribosomal protein S4 [K02986]
rpsE (AB6B38_01280): small subunit ribosomal protein S5 [K02988]
rpsF (AB6B38_00890): small subunit ribosomal protein S6 [K02990]
rpsG (AB6B38_01170): small subunit ribosomal protein S7 [K02992]
rpsH (AB6B38_01265): small subunit ribosomal protein S8 [K02994]
rpsI (AB6B38_03350): small subunit ribosomal protein S9 [K02996]

Name of this pathway: Ribosome - Glycocaulis abyssi
KEGG pathway gaby03010
Class: Genetic Information Processing > Translation
